DNA replication - Ezakiella coagulans
KEGG pathway ecou03030
Organism: Ezakiella coagulans (Prokaryotes > Bacteria > other Bacillota > Ezakiella)
Derived from the reference map by orthology, which does not show that the pathway is active here.
Class: Genetic Information Processing > Replication and repair

A complex network of interacting proteins and enzymes is required for DNA replication. Generally, DNA replication follows a multistep enzymatic pathway. At the DNA replication fork, a DNA helicase (DnaB or MCM complex) precedes the DNA synthetic machinery and unwinds the duplex parental DNA in cooperation with the SSB or RPA. On the leading strand, replication occurs continuously in a 5 to 3 direction, whereas on the lagging strand, DNA replication occurs discontinuously by synthesis and joining of short Okazaki fragments. In prokaryotes, the leading strand replication apparatus consists of a DNA polymerase (pol III core), a sliding clamp (beta), and a clamp loader (gamma delta complex). The DNA primase (DnaG) is needed to form RNA primers. Normally, during replication of the lagging-strand DNA template, an RNA primer is removed either by an RNase H or by the 5 to 3 exonuclease activity of DNA pol I, and the DNA ligase joins the Okazaki fragments. In eukaryotes, three DNA polymerases (alpha, delta, and epsilon) have been identified. DNA primase forms a permanent complex with DNA polymerase alpha. PCNA and RFC function as a clamp and a clamp loader. FEN 1 and RNase H1 remove the RNA from the Okazaki fragments and DNA ligase I joins the DNA.

Genes
- M1R54_01815: DNA polymerase III subunit alpha [K02337; EC 2.7.7.7]
- M1R54_00170: PolC-type DNA polymerase III [K03763; EC 2.7.7.7]
- dnaX (M1R54_08035): DNA polymerase III subunit gamma/tau [K02343; EC 2.7.7.7]
- M1R54_06115: AAA family ATPase [K02341; EC 2.7.7.7]
- holA (M1R54_00740): DNA polymerase III subunit delta [K02340; EC 2.7.7.7]
- dnaN (M1R54_04820): DNA polymerase III subunit beta [K02338; EC 2.7.7.7]
- dnaB (M1R54_03480): replicative DNA helicase [K02314; EC 5.6.2.3]
- dnaG (M1R54_00980): DNA primase [K02316; EC 2.7.7.101]
- M1R54_01925: single-stranded DNA-binding protein [K03111]
- M1R54_09150: ribonuclease HII [K03470; EC 3.1.26.4]
- ligA (M1R54_01720): NAD-dependent DNA ligase LigA [K01972; EC 6.5.1.2]
